Pathway: Pyruvate metabolism - Robertmurraya phoenicis
KEGG pathway rpho00620
Organism: Robertmurraya phoenicis (Prokaryotes > Bacteria > Bacilli > Robertmurraya)
Projected from a reference pathway through KEGG orthologs, so not all of it need apply to this organism.
Only part of this genome's gene assignments is listed here.
Class: Metabolism > Carbohydrate metabolism

## Reactions
  Enzyme N6-(dihydrolipoyl)lysine <=> Enzyme N6-(lipoyl)lysine. Enzyme N6-(dihydrolipoyl)lysine + NAD+ <=> Enzyme N6-(lipoyl)lysine + NADH + H+ (R07618, EC 1.8.1.4). Catalysed by dihydrolipoyl dehydrogenase: lpdA (AA0X71_08515), lpdA (AA0X71_15200).
  Acetyl-CoA <=> Acetyl phosphate. Acetyl-CoA + Orthophosphate <=> CoA + Acetyl phosphate (R00230, EC 2.3.1.8). Catalysed by phosphate acetyltransferase: pta (AA0X71_01510).
  Phosphoenolpyruvate => Pyruvate. ATP + Pyruvate <=> ADP + Phosphoenolpyruvate (R00200, EC 2.7.1.40). Catalysed by pyruvate kinase: pyk (AA0X71_06525).
  Acetyl-CoA + Formate <=> Pyruvate. Acetyl-CoA + Formate <=> CoA + Pyruvate (R00212, EC 2.3.1.54). Catalysed by formate C-acetyltransferase: pflB (AA0X71_11090).
  Pyruvate => Oxaloacetate. ATP + Pyruvate + HCO3- <=> ADP + Orthophosphate + Oxaloacetate (R00344, EC 6.4.1.1). Catalysed by pyruvate carboxylase: pyc (AA0X71_15085).
  Acetyl-CoA => Malonyl-CoA. ATP + Acetyl-CoA + HCO3- <=> ADP + Orthophosphate + Malonyl-CoA (R00742, EC 6.4.1.2). Catalysed by acetyl-CoA carboxylase, biotin carboxylase subunit: accC (AA0X71_08395).
  Phosphoenolpyruvate => Pyruvate. Nucleoside triphosphate + Pyruvate <=> NDP + Phosphoenolpyruvate (R02320, EC 2.7.1.40). Catalysed by pyruvate kinase: pyk.

## Modules complete in this genome
  Phosphate acetyltransferase-acetate kinase pathway, acetyl-CoA => acetate (M00579)
